Organism: Eubacterium hominis NSJ-61, genome GCA_014337235.1 (Erysipelotrichia); 2 of 9 orthologous groups of one pathway present.

- AarF, Probable protein kinase of UbiI (COG0661): H9Q80_15000 (QNM14326.1, 534 aa)
- UbiG, 2-polyprenyl-6-hydroxyphenol methylase (COG2227; EC 2.1.1.222): H9Q80_04910 (QNM13295.1, 205 aa), H9Q80_07970 (QNM13865.1, 243 aa)
  a 3-(all-trans-polyprenyl)benzene-1,2-diol + S-adenosyl-L-methionine = a 2-methoxy-6-(all-trans-polyprenyl)phenol + S-adenosyl-L-homocysteine + H(+)
Not found in this genome: UbiC (COG3161), UbiA (COG0382), UbiD (COG0043), UbiX (COG0163), UbiH (COG0654), COQ7 (COG2941), COQ4 (COG5031)

Pathway or system: Ubiquinone biosynthesis.
